Organism: Jeotgalibaca dankookensis. Proteins placed by automatic annotation (unreviewed entries).

Sub-pathway: L-glutamate 5-semialdehyde from L-glutamate
Step 1 of 2: glutamate 5-kinase (EC 2.7.2.11). Genes: proB (BW727_101716, A0A1S6IRA0)
  L-glutamate + ATP = L-glutamyl 5-phosphate + ADP [RHEA:14877]
Step 2 of 2: glutamate-5-semialdehyde dehydrogenase (EC 1.2.1.41). Genes: proA_2 (BW727_101717, A0A1S6IRA6)
  L-glutamate 5-semialdehyde + phosphate + NADP(+) = L-glutamyl 5-phosphate + NADPH + H(+) [RHEA:19541]

Sub-pathway: L-proline from L-glutamate 5-semialdehyde
Step 1 of 1: pyrroline-5-carboxylate reductase (EC 1.5.1.2). Genes: proC (BW727_100290, A0A1S6IMB1)
  L-proline + NAD(+) = (S)-1-pyrroline-5-carboxylate + NADH + 2 H(+) [RHEA:14105]
  L-proline + NADP(+) = (S)-1-pyrroline-5-carboxylate + NADPH + 2 H(+) [RHEA:14109]

Pathway: L-proline biosynthesis (amino-acid biosynthesis) in Jeotgalibaca dankookensis.
